Tetrahydrofolate interconversion in Advenella kashmirensis W13003

Class: One-carbon metabolism. Proteins placed by automatic annotation (unreviewed entries).

Member: glycine hydroxymethyltransferase (EC 2.1.2.1). Genes: glyA (W822_17320, V8QN42)
  (6R)-5,10-methylene-5,6,7,8-tetrahydrofolate + glycine + H2O = (6S)-5,6,7,8-tetrahydrofolate + L-serine [RHEA:15481]
Member: methylenetetrahydrofolate reductase (NADH) (EC 1.5.1.54); methylenetetrahydrofolate reductase [NAD(P)H] (EC 1.5.1.20). Genes: W822_09860 (V8QT35)
  (6S)-5-methyl-5,6,7,8-tetrahydrofolate + NAD(+) = (6R)-5,10-methylene-5,6,7,8-tetrahydrofolate + NADH + H(+) [RHEA:19821]
Member: methenyltetrahydrofolate cyclohydrolase (EC 3.5.4.9); methylenetetrahydrofolate dehydrogenase (NADP(+)) (EC 1.5.1.5). Genes: folD (W822_14185, V8QSD7)
  (6R)-5,10-methenyltetrahydrofolate + H2O = (6R)-10-formyltetrahydrofolate + H(+) [RHEA:23700]
  (6R)-5,10-methylene-5,6,7,8-tetrahydrofolate + NADP(+) = (6R)-5,10-methenyltetrahydrofolate + NADPH [RHEA:22812]
